# Protein homeostasis > ubiquitin-proteasome system > ubiquitin-fold protein conjugation > RUB/NEDD8 conjugation (neddylation) > RUB ligase E3 activities

Organism: Avicennia marina
Source: MapMan bin assignment (PLAZA 5.0)

Protein homeostasis > ubiquitin-proteasome system > ubiquitin-fold protein conjugation > RUB/NEDD8 conjugation (neddylation) > RUB ligase E3 activities > RUB ligase E3 protein (RBX1) (2):
MSTRG.10507, MSTRG.26473

Protein homeostasis > ubiquitin-proteasome system > ubiquitin-fold protein conjugation > RUB/NEDD8 conjugation (neddylation) > RUB ligase E3 activities > RUB ligase E3 protein (DCN1) (2):
MSTRG.14568 MSTRG.13084

Identifier: 19.2.2.3.4
Parent bin: Protein homeostasis > ubiquitin-proteasome system > ubiquitin-fold protein conjugation > RUB/NEDD8 conjugation (neddylation)
Child terms with annotated genes: Protein homeostasis > ubiquitin-proteasome system > ubiquitin-fold protein conjugation > RUB/NEDD8 conjugation (neddylation) > RUB ligase E3 activities > RUB ligase E3 protein (RBX1) (2); Protein homeostasis > ubiquitin-proteasome system > ubiquitin-fold protein conjugation > RUB/NEDD8 conjugation (neddylation) > RUB ligase E3 activities > RUB ligase E3 protein (DCN1) (2)
